Organism: Tetrapyrgos nigripes. Proteins placed by automatic annotation (unreviewed entries).

Sub-pathway: (R)-mevalonate from acetyl-CoA
Step 3 of 3: hydroxymethylglutaryl-CoA reductase (NADPH) (EC 1.1.1.34). Genes: D9758_009264 (A0A8H5FWB3)
  (R)-mevalonate + 2 NADP(+) + CoA = (3S)-3-hydroxy-3-methylglutaryl-CoA + 2 NADPH + 2 H(+) [RHEA:15989]

Pathway: (R)-mevalonate biosynthesis (metabolic intermediate biosynthesis) in Tetrapyrgos nigripes.
